pyrimidine ribonucleosides salvage I

Organism: Zea mays CML277
Source: MaizeGDB_E2P2_CML277 E2P2 pathway table (computationally predicted pathway/genome database)

Identifier: PWY-7193
Pathway class: Pyrimidine Nucleotide Salvage
Linked pathways: CMP -> CMP phosphorylation; UMP -> UTP and CTP de novo biosynthesis
Evidence in the reference record: experimental

Summary (from the reference record of this pathway):
General Background The essential ribonucleoside triphosphates (UTP and CTP) can be synthesized either de novo (see superpathway of pyrimidine ribonucleotides de novo biosynthesis) or by utilizing free pyrimidine bases (uracil and cytosine) or their nucleosides (uridine and cytidine) by importing them from the environment. Both free bases and nucleosides can be imported into the cell by specialized transporters [PMID 8982282, 22616996, 22857534]. On the other hand, nucleotides (which are phosphorylated) can not be imported due to their negative charge, and thus can not be salvaged from the environment. Salvage is very important for many types of organisms and cells. Studies with the plant Arabidopsis thaliana showed that uracil salvage is necessary for early development [PMID 19563437] and that uridine salvage plays a crucial role in photoassimilate allocation and partioning [PMID 21828290]. The inability to salvage uracil caused a light-dependent dramatic pale-green to albino phenotype, dwarfism and the inability to produce viable progeny in loss-of-function mutants [PMID 19563437]. In mammals it is generally accepted that only the liver and kidney maintain de novo pyrimidine and purine synthesis, and supply other tissues and organs, including the brain, with pyrimidine nucleosides (mainly uridine) and purine nucleosides and bases for nucleotide synthesis [PMID 11782482, 15772079, 16769123]. Any of the pyrimidine bases and pyrimidine nucleosides can in theory serve as a total source of pyrimidine for ribonucleoside triphosphates biosynthesis (and subsequently for deoxyribonucleoside triphosphates synthesis). It is well documented that yeast prefer to salvage nucleobases, while animals prefer the salvage of nucleosides. About This Pathway The key enzyme in this salvage pathway is uridine-cytidine kinase (also known as uridine kinase, EC 2.7.1.48). This enzyme catalyzes the phosphorylation of the nucleosides uridine and cytidine to their monophosphate forms. The enzyme is found in archaea, bacteria, fungi, plants and animals, although some differences exists among the enzymes. For example, the enzyme from Escherichia coli prefers GTP as the phosphate donor [PMID 211379], while the mammalian enzyme prefers ATP. The enzymes from Arabidopsis thaliana are dual-domain proteins, with the second domain resembling EC 2.4.2.9, uracil phosphoribosyltransferase, although they were shown to lack such activity [PMID 19563437]. Another enzyme that participates in the salvage of nucleosides is cytidine deaminase (EC 3.5.4.5). It has been shown in Escherichia coli that exogenously supplied cytidine is not directly converted to CMP. Instead, a very active cytidine deaminase converts it rapidly to uridine, which is phosphorylated to UMP, and eventually converted to UTP and CTP. However, exogenously supplied cytidine will be phosphorylated to CMP if cytidine deaminase is blocked by mutation. This pathway was shown to be the exclusive pyrimidine ribonucleoside salvage pathway operating in potato tubers [PMID 12244448].

Reaction steps:
1. H+ + H2O + cytidine => uridine + ammonium (EC 3.5.4.5; CYTIDEAM2-RXN)
   enzyme: cytidine deaminase, encoded by Zm00024ab072920, Zm00024ab157810, Zm00024ab369310
2. uridine + ATP => H+ + UMP + ADP (EC 2.7.1.48; URIDINEKIN-RXN)
   enzyme: uridine/cytidine kinase, encoded by Zm00024ab037110, Zm00024ab103980, Zm00024ab137830, Zm00024ab213500, Zm00024ab232700, Zm00024ab245390, Zm00024ab256280, Zm00024ab335700, Zm00024ab430390
3. cytidine + ATP => CMP + ADP + H+ (EC 2.7.1.48, 2.7.1.213; CYTIKIN-RXN)
   no enzyme is linked to this step in the database

Genes (12): Zm00024ab072920, Zm00024ab157810, Zm00024ab369310, Zm00024ab037110, Zm00024ab103980, Zm00024ab137830, Zm00024ab213500, Zm00024ab232700, Zm00024ab245390, Zm00024ab256280, Zm00024ab335700, Zm00024ab430390
